One subsystem of EMBL GEMs Nesterenkonia jeotgali CD08 7, a genome-scale metabolic model of Nesterenkonia jeotgali CD08 7: 29 reactions and 16 genes.
The model file names no subsystems; reactions are grouped by the subsystem or pathway that their identifiers have in BiGG, VMH, KEGG or MetaCyc, so a group may be only a fragment of its pathway.

- Calcium [cytosol] + Sodium [periplasm] <-> Sodium [cytosol] + Calcium [periplasm]. Calcium / sodium antiporter (1:1), encoded by WP_058887245.1.
- ATP [cytosol] + Co2+ [cytosol] + H2O [cytosol] -> ADP [cytosol] + H+ [cytosol] + Phosphate [cytosol] + Co2+ [periplasm]. Cobalt (Co+2) ABC transporter (periplasm), encoded by WP_058889560.1 or WP_058889561.1.
- Co2+ [cytosol] + H+ [periplasm] -> H+ [cytosol] + Co2+ [periplasm]. Cobalt (Co+2) transport out via proton antiport (periplasm), encoded by WP_058888472.1.
- Reduced FMN + Methanesulfonate + O2 -> Formaldehyde + FMN + H+ + H2O + Sulfite in the cytosol. FMNH2-dependent monooxygenase (methanesulfonate) (EC 1.14.14.5), encoded by WP_058888100.1.
- ATP [cytosol] + H2O [cytosol] + Fe2+ [periplasm] -> ADP [cytosol] + Fe2+ [cytosol] + H+ [cytosol] + Phosphate [cytosol]. Iron (II) transport via ABC system (periplasm), encoded by WP_083504524.1.
- ATP [cytosol] + H2O [cytosol] + Fe-enterobactin [periplasm] -> ADP [cytosol] + Fe-enterobactin [cytosol] + H+ [cytosol] + Phosphate [cytosol]. Fe-enterobactin transport via ABC system (periplasm) (EC 3.6.3.34), no gene assigned.
- Flavin adenine dinucleotide reduced + 2 Fe-enterobactin -> 2 Enterochelin + Flavin adenine dinucleotide oxidized + 2 Fe2+ + 2 H+ in the cytosol. Fe-enterobactin reduction (Fe(III)-unloading), no gene assigned.
- Enterochelin [periplasm] + H+ [periplasm] -> H+ [cytosol] + Enterochelin [extracellular space]. Enterochelin transport (secretion periplasm), encoded by WP_083504719.1.
- 4 Fe2+ + 4 H+ + O2 -> 4 Fe3+ + 2 H2O in the periplasm. Ferroxidase (EC 1.16.3.1), encoded by WP_058889630.1.
- 2 H+ [cytosol] + Magnesium [periplasm] <-> Magnesium [cytosol] + 2 H+ [periplasm]. Magnesium (Mg+2) transport in/out via proton antiport (periplasm), no gene assigned.
- ATP [cytosol] + H2O [cytosol] + Magnesium [periplasm] -> ADP [cytosol] + H+ [cytosol] + Magnesium [cytosol] + Phosphate [cytosol]. Magnesium (Mg+2) ABC transporter (ubtake, periplasm) (EC 3.6.3.2), encoded by WP_058887373.1 or WP_058889044.1.
- Mn2+ [cytosol] + H+ [periplasm] -> H+ [cytosol] + Mn2+ [periplasm]. Manganese (Mn+2) transport out via proton antiport (periplasm), encoded by WP_058888472.1.
- ATP [cytosol] + H2O [cytosol] + Molybdate [periplasm] -> ADP [cytosol] + H+ [cytosol] + Molybdate [cytosol] + Phosphate [cytosol]. Molybdate transport via ABC system (periplasm) (EC 3.6.3.29), encoded by WP_058887328.1 and WP_058887807.1.
- Sodium [cytosol] + H+ [periplasm] -> H+ [cytosol] + Sodium [periplasm]. Sodium transport out via proton antiport (cytoplasm to periplasm), encoded by WP_058889516.1.
- Ammonium [periplasm] <-> Ammonium [cytosol]. Ammonia reversible transport (periplasm), spontaneous (no gene).
- Nitrite [cytosol] + Nitrate [periplasm] -> Nitrate [cytosol] + Nitrite [periplasm]. Nitrate transport in via nitrite antiport (periplasm), encoded by WP_058887563.1.
- O2 [periplasm] <-> O2 [cytosol]. O2 transport via diffusion (periplasm), spontaneous (no gene).
- H+ [periplasm] + Phosphate [periplasm] <-> H+ [cytosol] + Phosphate [cytosol]. Phosphate reversible transport via symport (periplasm), encoded by WP_058888023.1.
- ATP [cytosol] + H2O [cytosol] + Salmochelin-S4-Fe-III [periplasm] -> ADP [cytosol] + H+ [cytosol] + Phosphate [cytosol] + Salmochelin-S4-Fe-III [cytosol]. Salmochelin S4 Fe III transport via ABC system periplasm, no gene assigned.
- Flavin adenine dinucleotide reduced + 2 Salmochelin-S4-Fe-III -> Flavin adenine dinucleotide oxidized + 2 Fe2+ + 2 H+ + 2 Salmochelin-S4 in the cytosol. Salmochelin S4 Fe III reduction Fe III unloading, no gene assigned.
- H+ [periplasm] + Salmochelin-S4 [periplasm] -> H+ [cytosol] + Salmochelin-S4 [extracellular space]. Salmochelin S4 transport secretion periplasm, no gene assigned.
- ATP [cytosol] + Cadmium [cytosol] + H2O [cytosol] -> ADP [cytosol] + H+ [cytosol] + Phosphate [cytosol] + Cadmium [periplasm]. Cadmium (Cd+2) ABC transporter (periplasm) (EC 3.6.3.46), encoded by WP_058889560.1.
- Cadmium [periplasm] -> Cadmium [cytosol]. Cadmium (+2) transport in via permease (no H+), no gene assigned.
- Cadmium [cytosol] + H+ [periplasm] -> H+ [cytosol] + Cadmium [periplasm]. Cadmium (Cd+2) transport out via proton antiport (periplasm), encoded by WP_058888472.1.
- ATP [cytosol] + Cu2+ [cytosol] + H2O [cytosol] -> ADP [cytosol] + H+ [cytosol] + Phosphate [cytosol] + Cu2+ [periplasm]. Copper (Cu+2) ABC transporter (periplasm) (EC 3.6.3.4), encoded by WP_058889560.1.
- Cu2+ [periplasm] -> Cu2+ [cytosol]. Copper transport in via permease (no H+), no gene assigned.
- ATP [cytosol] + H2O [cytosol] + Zinc [cytosol] -> ADP [cytosol] + H+ [cytosol] + Phosphate [cytosol] + Zinc [periplasm]. Zinc (Zn+2) ABC transporter, efflux (periplasm) (EC 3.6.3.5), encoded by WP_058889560.1 or WP_083505041.1.
- Zinc [periplasm] -> Zinc [cytosol]. Zinc transport in via permease (no H+), no gene assigned.
- Zinc [cytosol] + H+ [periplasm] -> H+ [cytosol] + Zinc [periplasm]. Zinc (Zn+2) transport out via proton antiport (periplasm), encoded by WP_058888472.1.

Subsystem: Inorganic Ion Transport and Metabolism